Organism: Ureibacillus endophyticus. Proteins placed by automatic annotation (unreviewed entries).

Sub-pathway: UMP from uracil
Step 1 of 1: uracil phosphoribosyltransferase (EC 2.4.2.9). Genes: upp (D8M03_06880, A0A494Z6Y3)
  UMP + diphosphate = 5-phospho-alpha-D-ribose 1-diphosphate + uracil [RHEA:13017]

Sub-pathway: UMP from uridine
Step 1 of 1: uridine/cytidine kinase (EC 2.7.1.48). Genes: udk (D8M03_03860, A0A494Z9H3)
  cytidine + ATP = CMP + ADP + H(+) [RHEA:24674]
  uridine + ATP = UMP + ADP + H(+) [RHEA:16825]

Pathway: UMP biosynthesis via salvage pathway (pyrimidine metabolism) in Ureibacillus endophyticus.
